L-cysteine biosynthesis in Sphingomonas mucosissima

Class: Amino-acid biosynthesis. Proteins placed by automatic annotation (unreviewed entries).

Sub-pathway: L-cysteine from L-serine
Step 2 of 2: cysteine synthase (EC 2.5.1.47). Genes: cysK_2 (SPMU_13340, A0A245ZTF6)
  O-acetyl-L-serine + hydrogen sulfide = L-cysteine + acetate [RHEA:14829]
